7-cyano-7-deazaguanine biosynthesis in Thermovirga lienii DSM 17291

Class: Purine metabolism. Proteins placed by automatic annotation (unreviewed entries).

Member: 6-carboxytetrahydropterin synthase (EC 4.1.2.50). Genes: Tlie_1308 (G7V651)
  7,8-dihydroneopterin 3'-triphosphate + H2O = 6-carboxy-5,6,7,8-tetrahydropterin + triphosphate + acetaldehyde + 2 H(+) [RHEA:27966]
